1,4-dihydroxy-2-naphthoate biosynthesis in Mycolicibacterium sarraceniae

Class: Quinol/quinone metabolism. Proteins placed by automatic annotation (unreviewed entries).

Sub-pathway: 1,4-dihydroxy-2-naphthoate from chorismate
Step 2 of 7: 2-succinyl-5-enolpyruvyl-6-hydroxy-3-cyclohexene-1-carboxylic-acid synthase (EC 2.2.1.9). Genes: menD (MSAR_23770, A0A7I7SSB9)
  isochorismate + 2-oxoglutarate + H(+) = 5-enolpyruvoyl-6-hydroxy-2-succinyl-cyclohex-3-ene-1-carboxylate + CO2 [RHEA:25593]
Step 4 of 7: o-succinylbenzoate synthase (EC 4.2.1.113). Genes: menC_1 (MSAR_23720, A0A7I7STV3)
  (1R,6R)-6-hydroxy-2-succinyl-cyclohexa-2,4-diene-1-carboxylate = 2-succinylbenzoate + H2O [RHEA:10196]
Step 6 of 7: 1,4-dihydroxy-2-naphthoyl-CoA synthase (EC 4.1.3.36). Genes: menB (MSAR_23640, A0A7I7SQY4)
  2-succinylbenzoyl-CoA + H(+) = 1,4-dihydroxy-2-naphthoyl-CoA + H2O [RHEA:26562]
